Molybdopterin biosynthesis in Aspergillus minisclerotigenes

Class: Cofactor biosynthesis. Proteins placed by automatic annotation (unreviewed entries).

Member: molybdopterin synthase (EC 2.8.1.12). Genes: cnxH (BDV30DRAFT_204485, A0A5N6JJI1), cnxH (BDV30DRAFT_170569, A0A5N6JJL7)
  2 [molybdopterin-synthase sulfur-carrier protein]-C-terminal-Gly-aminoethanethioate + cyclic pyranopterin phosphate + H2O = molybdopterin + 2 [molybdopterin-synthase sulfur-carrier protein]-C-terminal Gly-Gly + 2 H(+) [RHEA:26333]
Member: molybdopterin molybdotransferase (EC 2.10.1.1); molybdopterin adenylyltransferase (EC 2.7.7.75). Genes: BDV30DRAFT_218357 (A0A5N6IR97), BDV30DRAFT_234316 (A0A5N6JGC3), BDV30DRAFT_71732 (A0A5N6JMQ9)
  adenylyl-molybdopterin + molybdate = Mo-molybdopterin + AMP + H(+) [RHEA:35047]
  molybdopterin + ATP + H(+) = adenylyl-molybdopterin + diphosphate [RHEA:31331]
Member: molybdopterin-synthase adenylyltransferase (EC 2.7.7.80); molybdopterin synthase sulfurtransferase (EC 2.8.1.11). Genes: uba4 (BDV30DRAFT_225704, A0A5N6J9S8)
  [molybdopterin-synthase sulfur-carrier protein]-C-terminal Gly-Gly + ATP + H(+) = [molybdopterin-synthase sulfur-carrier protein]-C-terminal Gly-Gly-AMP + diphosphate [RHEA:43616]
  [molybdopterin-synthase sulfur-carrier protein]-C-terminal Gly-Gly-AMP + S-sulfanyl-L-cysteinyl-[cysteine desulfurase] + AH2 = [molybdopterin-synthase sulfur-carrier protein]-C-terminal-Gly-aminoethanethioate + L-cysteinyl-[cysteine desulfurase] + A + AMP + 2 H(+) [RHEA:48612]
Member: cyclic pyranopterin monophosphate synthase (EC 4.6.1.17); GTP 3',8-cyclase (EC 4.1.99.22). Genes: BDV30DRAFT_212375 (A0A5N6J039)
  (8S)-3',8-cyclo-7,8-dihydroguanosine 5'-triphosphate = cyclic pyranopterin phosphate + diphosphate [RHEA:49580]
  GTP + AH2 + S-adenosyl-L-methionine = (8S)-3',8-cyclo-7,8-dihydroguanosine 5'-triphosphate + 5'-deoxyadenosine + L-methionine + A + H(+) [RHEA:49576]
Other members. Genes: cnxG (BDV30DRAFT_204480, A0A5N6JGA7), cnxG (BDV30DRAFT_155864, A0A5N6JHF4)
